Organism: Rossellomorea aquimaris. Proteins placed by automatic annotation (unreviewed entries).

Sub-pathway: L-ectoine from L-aspartate 4-semialdehyde
Step 1 of 3: diaminobutyrate--2-oxoglutarate transaminase (EC 2.6.1.76). Genes: BHE18_13940 (A0A1J6VRD3)
  L-2,4-diaminobutanoate + 2-oxoglutarate = L-aspartate 4-semialdehyde + L-glutamate [RHEA:11160]

Pathway: ectoine biosynthesis (amine and polyamine biosynthesis) in Rossellomorea aquimaris.
